One subsystem of EMBL GEMs Enterococcus malodoratus ATCC 43197, a genome-scale metabolic model of Enterococcus malodoratus ATCC 43197: 115 reactions and 37 genes.
The model file names no subsystems; reactions are grouped by the subsystem or pathway that their identifiers have in BiGG, VMH, KEGG or MetaCyc, so a group may be only a fragment of its pathway.

1. 3-oxoacyl-[acyl-carrier-protein] reductase (n-C4:0), EC 1.1.1.100
   Acetoacetyl-ACP + H+ + NADPH ⇌ (3R)-3-Hydroxyacyl-[acyl-carrier protein] + NADP+  (cytosol)
   Genes: WP_010739970.1 or fabG [WP_010740397_1] or ymfI [WP_010742701_1] or PGP85_RS11370 [WP_034709688_1]

2. 3-hydroxyacyl-[acyl-carrier-protein] dehydratase (n-C4:0), EC 4.2.1.58
   (3R)-3-Hydroxyacyl-[acyl-carrier protein] → But-2-enoyl-[acyl-carrier protein] + H2O  (cytosol)
   Genes: WP_010740394.1

3. Enoyl-[acyl-carrier-protein] reductase (NADH) (n-C4:0), EC 2.3.1.-
   But-2-enoyl-[acyl-carrier protein] + H+ + NADH → Butyryl-ACP (n-C4:0ACP) + NAD+  (cytosol)
   Genes: fabI [WP_010739232_1] or WP_010743036.1

4. 3-oxoacyl-[acyl-carrier-protein] synthase (n-C6:0), EC 2.3.1.86
   Butyryl-ACP (n-C4:0ACP) + H+ + Malonyl-[acyl-carrier protein] → 3-Oxohexanoyl-[acyl-carrier protein] + Acyl carrier protein + CO2  (cytosol)
   Genes: fabF [WP_010740396_1]

5. 3-oxoacyl-[acyl-carrier-protein] reductase (n-C6:0), EC 2.3.1.86
   3-Oxohexanoyl-[acyl-carrier protein] + H+ + NADPH ⇌ (R)-3-Hydroxyhexanoyl-[acyl-carrier protein] + NADP+  (cytosol)
   Genes: WP_010739970.1 or fabG [WP_010740397_1] or ymfI [WP_010742701_1] or PGP85_RS11370 [WP_034709688_1]

6. 3-hydroxyacyl-[acyl-carrier-protein] dehydratase (n-C6:0), EC 4.2.1.59
   (R)-3-Hydroxyhexanoyl-[acyl-carrier protein] → H2O + Trans-Hex-2-enoyl-[acyl-carrier protein]  (cytosol)
   Genes: WP_010740394.1

7. Enoyl-[acyl-carrier-protein] reductase (NADH) (n-C6:0), EC 2.3.1.-
   H+ + NADH + Trans-Hex-2-enoyl-[acyl-carrier protein] → Hexanoyl-ACP (n-C6:0ACP) + NAD+  (cytosol)
   Genes: fabI [WP_010739232_1] or WP_010743036.1

8. 3-oxoacyl-[acyl-carrier-protein] synthase (n-C8:0), EC 2.3.1.86
   H+ + Hexanoyl-ACP (n-C6:0ACP) + Malonyl-[acyl-carrier protein] → 3-Oxooctanoyl-[acyl-carrier protein] + Acyl carrier protein + CO2  (cytosol)
   Genes: fabF [WP_010740396_1]

9. 3-oxoacyl-[acyl-carrier-protein] reductase (n-C8:0), EC 2.3.1.86
   3-Oxooctanoyl-[acyl-carrier protein] + H+ + NADPH ⇌ (R)-3-Hydroxyoctanoyl-[acyl-carrier protein] + NADP+  (cytosol)
   Genes: WP_010739970.1 or fabG [WP_010740397_1] or ymfI [WP_010742701_1] or PGP85_RS11370 [WP_034709688_1]

10. 3-hydroxyacyl-[acyl-carrier-protein] dehydratase (n-C8:0), EC 4.2.1.59
   (R)-3-Hydroxyoctanoyl-[acyl-carrier protein] → H2O + Trans-Oct-2-enoyl-[acyl-carrier protein]  (cytosol)
   Genes: WP_010740394.1

11. Enoyl-[acyl-carrier-protein] reductase (NADH) (n-C8:0), EC 2.3.1.-
   H+ + NADH + Trans-Oct-2-enoyl-[acyl-carrier protein] → NAD+ + Octanoyl-ACP (n-C8:0ACP)  (cytosol)
   Genes: fabI [WP_010739232_1] or WP_010743036.1

12. 3-oxoacyl-[acyl-carrier-protein] synthase (n-C10:0), EC 2.3.1.86
   H+ + Malonyl-[acyl-carrier protein] + Octanoyl-ACP (n-C8:0ACP) → 3-Oxodecanoyl-[acyl-carrier protein] + Acyl carrier protein + CO2  (cytosol)
   Genes: fabF [WP_010740396_1]

13. 3-oxoacyl-[acyl-carrier-protein] reductase (n-C10:0), EC 2.3.1.86
   3-Oxodecanoyl-[acyl-carrier protein] + H+ + NADPH ⇌ (R)-3-Hydroxydecanoyl-[acyl-carrier protein] + NADP+  (cytosol)
   Genes: WP_010739970.1 or fabG [WP_010740397_1] or ymfI [WP_010742701_1] or PGP85_RS11370 [WP_034709688_1]

14. 3-hydroxyacyl-[acyl-carrier-protein] dehydratase (n-C10:0), EC 4.2.1.59
   (R)-3-Hydroxydecanoyl-[acyl-carrier protein] → H2O + Trans-Dec-2-enoyl-[acyl-carrier protein]  (cytosol)
   Genes: WP_010740394.1

15. Enoyl-[acyl-carrier-protein] reductase (NADH) (n-C10:0), EC 2.3.1.-
   H+ + NADH + Trans-Dec-2-enoyl-[acyl-carrier protein] → Decanoyl-ACP (n-C10:0ACP) + NAD+  (cytosol)
   Genes: fabI [WP_010739232_1] or WP_010743036.1

16. 3-oxoacyl-[acyl-carrier-protein] synthase (n-C12:0), EC 2.3.1.86
   Decanoyl-ACP (n-C10:0ACP) + H+ + Malonyl-[acyl-carrier protein] → 3-Oxododecanoyl-[acyl-carrier protein] + Acyl carrier protein + CO2  (cytosol)
   Genes: fabF [WP_010740396_1]

17. 3-oxoacyl-[acyl-carrier-protein] reductase (n-C12:0), EC 2.3.1.86
   3-Oxododecanoyl-[acyl-carrier protein] + H+ + NADPH ⇌ (R)-3-Hydroxydodecanoyl-[acyl-carrier protein] + NADP+  (cytosol)
   Genes: WP_010739970.1 or fabG [WP_010740397_1] or ymfI [WP_010742701_1] or PGP85_RS11370 [WP_034709688_1]

18. 3-hydroxyacyl-[acyl-carrier-protein] dehydratase (n-C12:0), EC 4.2.1.59
   (R)-3-Hydroxydodecanoyl-[acyl-carrier protein] → H2O + Trans-Dodec-2-enoyl-[acyl-carrier protein]  (cytosol)
   Genes: WP_010740394.1

19. Enoyl-[acyl-carrier-protein] reductase (NADH) (n-C12:0), EC 2.3.1.-
   H+ + NADH + Trans-Dodec-2-enoyl-[acyl-carrier protein] → Dodecanoyl-ACP (n-C12:0ACP) + NAD+  (cytosol)
   Genes: fabI [WP_010739232_1] or WP_010743036.1

20. 3-oxoacyl-[acyl-carrier-protein] synthase (n-C14:0), EC 2.3.1.86
   Dodecanoyl-ACP (n-C12:0ACP) + H+ + Malonyl-[acyl-carrier protein] → 3-Oxotetradecanoyl-[acyl-carrier protein] + Acyl carrier protein + CO2  (cytosol)
   Genes: fabF [WP_010740396_1]

21. 3-oxoacyl-[acyl-carrier-protein] reductase (n-C14:0), EC 2.3.1.86
   3-Oxotetradecanoyl-[acyl-carrier protein] + H+ + NADPH ⇌ (R)-3-Hydroxytetradecanoyl-[acyl-carrier protein] + NADP+  (cytosol)
   Genes: WP_010739970.1 or fabG [WP_010740397_1] or ymfI [WP_010742701_1] or PGP85_RS11370 [WP_034709688_1]

22. 3-hydroxyacyl-[acyl-carrier-protein] dehydratase (n-C14:0), EC 4.2.1.59
   (R)-3-Hydroxytetradecanoyl-[acyl-carrier protein] → H2O + Trans-Tetradec-2-enoyl-[acyl-carrier protein]  (cytosol)
   Genes: WP_010740394.1

23. Enoyl-[acyl-carrier-protein] reductase (NADH) (n-C14:0), EC 2.3.1.-
   H+ + NADH + Trans-Tetradec-2-enoyl-[acyl-carrier protein] → Myristoyl-ACP (n-C14:0ACP) + NAD+  (cytosol)
   Genes: fabI [WP_010739232_1] or WP_010743036.1

24. 3-oxoacyl-[acyl-carrier-protein] synthase (n-C16:0), EC 2.3.1.86
   H+ + Malonyl-[acyl-carrier protein] + Myristoyl-ACP (n-C14:0ACP) → 3-Oxohexadecanoyl-[acyl-carrier protein] + Acyl carrier protein + CO2  (cytosol)
   Genes: fabF [WP_010740396_1]

25. 3-oxoacyl-[acyl-carrier-protein] reductase (n-C16:0), EC 2.3.1.86
   3-Oxohexadecanoyl-[acyl-carrier protein] + H+ + NADPH ⇌ R-3-hydroxypalmitoyl-[acyl-carrier protein] + NADP+  (cytosol)
   Genes: WP_010739970.1 or fabG [WP_010740397_1] or ymfI [WP_010742701_1] or PGP85_RS11370 [WP_034709688_1]

26. 3-hydroxyacyl-[acyl-carrier-protein] dehydratase (n-C16:0), EC 4.2.1.59
   R-3-hydroxypalmitoyl-[acyl-carrier protein] → H2O + Trans-Hexadec-2-enoyl-[acyl-carrier protein]  (cytosol)
   Genes: WP_010740394.1

27. Enoyl-[acyl-carrier-protein] reductase (NADH) (n-C16:0), EC 1.3.1.9
   H+ + NADH + Trans-Hexadec-2-enoyl-[acyl-carrier protein] → NAD+ + Palmitoyl-ACP (n-C16:0ACP)  (cytosol)
   Genes: fabI [WP_010739232_1] or WP_010743036.1

28. 3-oxoacyl-[acyl-carrier-protein] synthase (n-C18:0), EC 2.3.1.41
   H+ + Malonyl-[acyl-carrier protein] + Palmitoyl-ACP (n-C16:0ACP) → 3-Oxooctadecanoyl-[acyl-carrier protein] + Acyl carrier protein + CO2  (cytosol)
   Genes: fabF [WP_010740396_1]

29. 3-oxoacyl-[acyl-carrier-protein] reductase (n-C18:0), EC 1.1.1.100
   3-Oxooctadecanoyl-[acyl-carrier protein] + H+ + NADPH ⇌ (R)-3-Hydroxyoctadecanoyl-[acyl-carrier protein] + NADP+  (cytosol)
   Genes: WP_010739970.1 or fabG [WP_010740397_1] or ymfI [WP_010742701_1] or PGP85_RS11370 [WP_034709688_1]

30. 3-hydroxyacyl-[acyl-carrier-protein] dehydratase (n-C18:0), EC 4.2.1.61
   (R)-3-Hydroxyoctadecanoyl-[acyl-carrier protein] → H2O + Trans-octadec-2-enoyl-[acyl-carrier protein]  (cytosol)
   Genes: WP_010740394.1

31. Enoyl-[acyl-carrier-protein] reductase (NADH) (n-C18:0), EC 1.3.1.9
   H+ + NADH + Trans-octadec-2-enoyl-[acyl-carrier protein] → NAD+ + Octadecanoyl-ACP (n-C18:0ACP)  (cytosol)
   Genes: fabI [WP_010739232_1] or WP_010743036.1

32. Enoyl-[acyl-carrier-protein] reductase (NADPH) (n-C18:0), EC 1.3.1.10
   H+ + NADPH + Trans-octadec-2-enoyl-[acyl-carrier protein] → NADP+ + Octadecanoyl-ACP (n-C18:0ACP)  (cytosol)
   Genes: fabI [WP_010739232_1]

33. Acyl-[acyl-carrier-protein] synthetase (n-C14:0), EC 6.2.1.20
   Acyl carrier protein + ATP + Tetradecanoate (n-C14:0) → AMP + Myristoyl-ACP (n-C14:0ACP) + Diphosphate  (cytosol)

34. Acyl-[acyl-carrier-protein] synthetase  (n-C14:1), EC 6.2.1.20
   Acyl carrier protein + ATP + Tetradecenoate (n-C14:1) → AMP + Diphosphate + Cis-tetradec-7-enoyl-[acyl-carrier protein] (n-C14:1)  (cytosol)

35. 3-oxoacyl-[acyl-carrier-protein] synthase (n-C16:1), EC 2.3.1.41
   H+ + Malonyl-[acyl-carrier protein] + Cis-tetradec-7-enoyl-[acyl-carrier protein] (n-C14:1) → 3-oxo-cis-palm-9-eoyl-[acyl-carrier protein] + Acyl carrier protein + CO2  (cytosol)
   Genes: fabF [WP_010740396_1]

36. 3-oxoacyl-[acyl-carrier-protein] reductase (n-C16:1), EC 1.1.1.100
   3-oxo-cis-palm-9-eoyl-[acyl-carrier protein] + H+ + NADPH → (R)-3-hydroxy-cis-palm-9-eoyl-[acyl-carrier protein] + NADP+  (cytosol)
   Genes: WP_010739970.1 or fabG [WP_010740397_1] or ymfI [WP_010742701_1] or PGP85_RS11370 [WP_034709688_1]

37. 3-hydroxyacyl-[acyl-carrier-protein] dehydratase (n-C16:1), EC 4.2.1.61
   (R)-3-hydroxy-cis-palm-9-eoyl-[acyl-carrier protein] → H2O + Trans-3-cis-9-palmitoleoyl-[acyl-carrier protein]  (cytosol)
   Genes: WP_010740394.1

38. Enoyl-[acyl-carrier-protein] reductase (NADH) (n-C16:1), EC 1.3.1.9
   H+ + NADH + Trans-3-cis-9-palmitoleoyl-[acyl-carrier protein] → Cis-hexadec-9-enoyl-[acyl-carrier protein] (n-C16:1) + NAD+  (cytosol)
   Genes: fabI [WP_010739232_1] or WP_010743036.1

39. 3-oxoacyl-[acyl-carrier-protein] synthase (n-C18:1), EC 2.3.1.179
   H+ + Cis-hexadec-9-enoyl-[acyl-carrier protein] (n-C16:1) + Malonyl-[acyl-carrier protein] → 3-oxo-cis-vacc-11-enoyl-[acyl-carrier protein] + Acyl carrier protein + CO2  (cytosol)
   Genes: fabF [WP_010740396_1]

40. 3-oxoacyl-[acyl-carrier-protein] reductase (n-C18:1), EC 1.1.1.100
   3-oxo-cis-vacc-11-enoyl-[acyl-carrier protein] + H+ + NADPH → (R)-3-hydroxy-cis-vacc-11-enoyl-[acyl-carrier protein] + NADP+  (cytosol)
   Genes: WP_010739970.1 or fabG [WP_010740397_1] or ymfI [WP_010742701_1] or PGP85_RS11370 [WP_034709688_1]

41. 3-hydroxyacyl-[acyl-carrier-protein] dehydratase (n-C18:1), EC 4.2.1.61
   (R)-3-hydroxy-cis-vacc-11-enoyl-[acyl-carrier protein] → H2O + Trans-3-cis-11-vacceoyl-[acyl-carrier protein]  (cytosol)
   Genes: WP_010740394.1

42. Enoyl-[acyl-carrier-protein] reductase (NADH) (n-C18:1), EC 1.3.1.9
   H+ + NADH + Trans-3-cis-11-vacceoyl-[acyl-carrier protein] → NAD+ + Cis-octadec-11-enoyl-[acyl-carrier protein] (n-C18:1)  (cytosol)
   Genes: fabI [WP_010739232_1] or WP_010743036.1

43. Enoyl-[acyl-carrier-protein] reductase (NADPH) (n-C18:1), EC 1.3.1.10
   H+ + NADPH + Trans-3-cis-11-vacceoyl-[acyl-carrier protein] → NADP+ + Cis-octadec-11-enoyl-[acyl-carrier protein] (n-C18:1)  (cytosol)
   Genes: fabI [WP_010739232_1]

44. Acyl-[acyl-carrier-protein] synthetase  (n-C16:0), EC 6.2.1.20
   Acyl carrier protein + ATP + Hexadecanoate (n-C16:0) → AMP + Palmitoyl-ACP (n-C16:0ACP) + Diphosphate  (cytosol)

45. Acyl-[acyl-carrier-protein] synthetase  (n-C16:1)
   Acyl carrier protein + ATP + Hexadecenoate (n-C16:1) → AMP + Cis-hexadec-9-enoyl-[acyl-carrier protein] (n-C16:1) + Diphosphate  (cytosol)

46. Acyl-[acyl-carrier-protein] synthetase  (n-C18:1)
   Acyl carrier protein + ATP + Octadecenoate (n-C18:1) → AMP + Cis-octadec-11-enoyl-[acyl-carrier protein] (n-C18:1) + Diphosphate  (cytosol)

47. Acyl-[acyl-carrier-protein] synthetase  (n-C18:0), EC 6.2.1.20
   Acyl carrier protein + ATP + Octadecanoate (n-C18:0) → AMP + Octadecanoyl-ACP (n-C18:0ACP) + Diphosphate  (cytosol)

48. Acyl-[acyl-carrier-protein] synthetase  (n-C12:0), EC 6.2.1.
   Acyl carrier protein + ATP + Dodecanoate (n-C12:0) → AMP + Dodecanoyl-ACP (n-C12:0ACP) + Diphosphate  (cytosol)

49. Enoyl-[acyl-carrier-protein] reductase (NADPH) (n-C16:1), EC 1.3.1.10
   H+ + NADPH + Trans-3-cis-9-palmitoleoyl-[acyl-carrier protein] → Cis-hexadec-9-enoyl-[acyl-carrier protein] (n-C16:1) + NADP+  (cytosol)
   Genes: fabI [WP_010739232_1]

50. Enoyl-[acyl-carrier-protein] reductase (NADPH) (n-C16:0), EC 1.3.1.10
   H+ + NADPH + Trans-Hexadec-2-enoyl-[acyl-carrier protein] → NADP+ + Palmitoyl-ACP (n-C16:0ACP)  (cytosol)
   Genes: fabI [WP_010739232_1]

51. Enoyl-[acyl-carrier-protein] reductase (NADPH) (n-C14:0), EC 2.3.1.86
   H+ + NADPH + Trans-Tetradec-2-enoyl-[acyl-carrier protein] → Myristoyl-ACP (n-C14:0ACP) + NADP+  (cytosol)
   Genes: fabI [WP_010739232_1]

52. Enoyl-[acyl-carrier-protein] reductase (NADPH) (n-C12:0), EC 2.3.1.86
   H+ + NADPH + Trans-Dodec-2-enoyl-[acyl-carrier protein] → Dodecanoyl-ACP (n-C12:0ACP) + NADP+  (cytosol)
   Genes: fabI [WP_010739232_1]

53. Enoyl-[acyl-carrier-protein] reductase (NADPH) (n-C10:0), EC 2.3.1.86
   H+ + NADPH + Trans-Dec-2-enoyl-[acyl-carrier protein] → Decanoyl-ACP (n-C10:0ACP) + NADP+  (cytosol)
   Genes: fabI [WP_010739232_1]

54. Trans-2-decenoyl-ACP isomerase
   Trans-Dec-2-enoyl-[acyl-carrier protein] ⇌ Cis-dec-3-enoyl-[acyl-carrier protein] (n-C10:1)  (cytosol)

55. 3-oxoacyl-[acyl-carrier-protein] synthase (n-C12:1), EC 2.3.1.41
   Cis-dec-3-enoyl-[acyl-carrier protein] (n-C10:1) + H+ + Malonyl-[acyl-carrier protein] → 3-oxo-cis-dodec-5-enoyl-[acyl-carrier protein] + Acyl carrier protein + CO2  (cytosol)
   Genes: fabF [WP_010740396_1]

56. 3-oxoacyl-[acyl-carrier-protein] reductase (n-C12:1), EC 1.1.1.100
   3-oxo-cis-dodec-5-enoyl-[acyl-carrier protein] + H+ + NADPH → (R)-3-hydroxy-cis-dodec-5-enoyl-[acyl-carrier protein] + NADP+  (cytosol)
   Genes: WP_010739970.1 or fabG [WP_010740397_1] or ymfI [WP_010742701_1] or PGP85_RS11370 [WP_034709688_1]

57. 3-hydroxyacyl-[acyl-carrier-protein] dehydratase (n-C12:1), EC 4.2.1.61
   (R)-3-hydroxy-cis-dodec-5-enoyl-[acyl-carrier protein] → H2O + Trans-3-cis-5-dodecenoyl-[acyl-carrier protein]  (cytosol)
   Genes: WP_010740394.1

58. Enoyl-[acyl-carrier-protein] reductase (NADH) (n-C12:1), EC 1.3.1.9
   H+ + NADH + Trans-3-cis-5-dodecenoyl-[acyl-carrier protein] → Cis-dodec-5-enoyl-[acyl-carrier protein] (n-C12:1) + NAD+  (cytosol)
   Genes: fabI [WP_010739232_1] or WP_010743036.1

59. 3-oxoacyl-[acyl-carrier-protein] synthase (n-C14:1), EC 2.3.1.41
   Cis-dodec-5-enoyl-[acyl-carrier protein] (n-C12:1) + H+ + Malonyl-[acyl-carrier protein] → 3-oxo-cis-myristol-7-eoyl-[acyl-carrier protein] + Acyl carrier protein + CO2  (cytosol)
   Genes: fabF [WP_010740396_1]

60. 3-oxoacyl-[acyl-carrier-protein] reductase (n-C14:1), EC 1.1.1.100
   3-oxo-cis-myristol-7-eoyl-[acyl-carrier protein] + H+ + NADPH → (R)-3-hydroxy-cis-myristol-7-eoyl-[acyl-carrier protein] + NADP+  (cytosol)
   Genes: WP_010739970.1 or fabG [WP_010740397_1] or ymfI [WP_010742701_1] or PGP85_RS11370 [WP_034709688_1]

61. 3-hydroxyacyl-[acyl-carrier-protein] dehydratase (n-C14:1), EC 4.2.1.61
   (R)-3-hydroxy-cis-myristol-7-eoyl-[acyl-carrier protein] → H2O + Trans-3-cis-7-myristoleoyl-[acyl-carrier protein]  (cytosol)
   Genes: WP_010740394.1

62. Enoyl-[acyl-carrier-protein] reductase (NADH) (n-C14:1), EC 1.3.1.9
   H+ + NADH + Trans-3-cis-7-myristoleoyl-[acyl-carrier protein] → NAD+ + Cis-tetradec-7-enoyl-[acyl-carrier protein] (n-C14:1)  (cytosol)
   Genes: fabI [WP_010739232_1] or WP_010743036.1

63. Enoyl-[acyl-carrier-protein] reductase (NADPH) (n-C14:1), EC 1.3.1.10
   H+ + NADPH + Trans-3-cis-7-myristoleoyl-[acyl-carrier protein] → NADP+ + Cis-tetradec-7-enoyl-[acyl-carrier protein] (n-C14:1)  (cytosol)
   Genes: fabI [WP_010739232_1]

64. Enoyl-[acyl-carrier-protein] reductase (NADPH) (n-C12:1), EC 1.3.1.10
   H+ + NADPH + Trans-3-cis-5-dodecenoyl-[acyl-carrier protein] → Cis-dodec-5-enoyl-[acyl-carrier protein] (n-C12:1) + NADP+  (cytosol)
   Genes: fabI [WP_010739232_1]

65. Enoyl-[acyl-carrier-protein] reductase (NADPH) (n-C8:0), EC 2.3.1.86
   H+ + NADPH + Trans-Oct-2-enoyl-[acyl-carrier protein] → NADP+ + Octanoyl-ACP (n-C8:0ACP)  (cytosol)
   Genes: fabI [WP_010739232_1]

66. Enoyl-[acyl-carrier-protein] reductase (NADPH) (n-C6:0), EC 2.3.1.86
   H+ + NADPH + Trans-Hex-2-enoyl-[acyl-carrier protein] → Hexanoyl-ACP (n-C6:0ACP) + NADP+  (cytosol)
   Genes: fabI [WP_010739232_1]

67. Enoyl-[acyl-carrier-protein] reductase (NADPH) (n-C4:0), EC 2.3.1.86
   But-2-enoyl-[acyl-carrier protein] + H+ + NADPH → Butyryl-ACP (n-C4:0ACP) + NADP+  (cytosol)
   Genes: fabI [WP_010739232_1]

68. D-alanine-D-alanine ligase (reversible), EC 6.3.2.4
   2 D-Alanine + ATP ⇌ ADP + D-Alanyl-D-alanine + H+ + Phosphate  (cytosol)
   Genes: PGP85_RS09320 [WP_010742809_1]

69. UDP-N-acetylmuramoyl-L-alanyl-D-glutamyl-meso-2,6-diaminopimeloyl-D-alanyl-D-alanine synthetase, EC 6.3.2.10
   D-Alanyl-D-alanine + ATP + UDP-N-acetylmuramoyl-L-alanyl-D-gamma-glutamyl-meso-2,6-diaminopimelate → ADP + H+ + Phosphate + UDP-N-acetylmuramoyl-L-alanyl-D-glutamyl-meso-2,6-diaminopimeloyl-D-alanyl-D-alanine  (cytosol)
   Genes: PGP85_RS09315 [WP_010742810_1]

70. Phospho-N-acetylmuramoyl-pentapeptide-transferase (meso-2,6-diaminopimelate), EC 2.7.8.13
   Undecaprenyl phosphate + UDP-N-acetylmuramoyl-L-alanyl-D-glutamyl-meso-2,6-diaminopimeloyl-D-alanyl-D-alanine → Undecaprenyl-diphospho-N-acetylmuramoyl-L-alanyl-D-glutamyl-meso-2,6-diaminopimeloyl-D-alanyl-D-alanine + UMP  (cytosol)
   Genes: mraY [WP_010740486_1]

71. UDP-N-acetylglucosamine-N-acetylmuramyl-(pentapeptide)pyrophosphoryl-undecaprenol N-acetylglucosamine transferase, EC 2.4.1.227
   UDP-N-acetyl-D-glucosamine + Undecaprenyl-diphospho-N-acetylmuramoyl-L-alanyl-D-glutamyl-meso-2,6-diaminopimeloyl-D-alanyl-D-alanine → H+ + Undecaprenyl-diphospho-N-acetylmuramoyl-(N-acetylglucosamine)-L-ala-D-glu-meso-2,6-diaminopimeloyl-D-ala-D-ala + UDP  (cytosol)
   Genes: murG [WP_010740484_1]

72. Fatty-acid-CoA ligase (tetradecenoate transport via vectoral Co-A coupling)
   ATP [cytosol] + CoA [cytosol] + H+ [periplasm] + Tetradecenoate (n-C14:1) [periplasm] → AMP [cytosol] + H+ [cytosol] + Diphosphate [cytosol] + Tetradecenoyl-CoA (n-C14:1CoA) [cytosol]

73. Fatty-acid-CoA thioesterase (tetradecenoate)
   H2O + Tetradecenoyl-CoA (n-C14:1CoA) → CoA + H+ + Tetradecenoate (n-C14:1)  (cytosol)

74. Fatty-acid-CoA ligase (hexadecanoate transport via vectoral Co-A coupling)
   ATP [cytosol] + CoA [cytosol] + H+ [periplasm] + Hexadecanoate (n-C16:0) [periplasm] → AMP [cytosol] + H+ [cytosol] + Palmitoyl-CoA (n-C16:0CoA) [cytosol] + Diphosphate [cytosol]

75. Fatty-acid-CoA thioesterase (hexadecanoate), EC 3.1.2.22
   H2O + Palmitoyl-CoA (n-C16:0CoA) → CoA + H+ + Hexadecanoate (n-C16:0)  (cytosol)
   Genes: PGP85_RS08425 [WP_034709075_1]

76. Fatty-acid-CoA ligase (hexadecenoate transport via vectoral Co-A coupling)
   ATP [cytosol] + CoA [cytosol] + H+ [periplasm] + Hexadecenoate (n-C16:1) [periplasm] → AMP [cytosol] + H+ [cytosol] + Hexadecenoyl-CoA (n-C16:1CoA) [cytosol] + Diphosphate [cytosol]

77. Fatty-acid-CoA thioesterase (hexadecenoate)
   H2O + Hexadecenoyl-CoA (n-C16:1CoA) → CoA + H+ + Hexadecenoate (n-C16:1)  (cytosol)
   Genes: PGP85_RS08425 [WP_034709075_1]

78. Glucosamine-1-phosphate N-acetyltransferase, EC 2.3.1.157
   Acetyl-CoA + D-Glucosamine 1-phosphate → N-Acetyl-D-glucosamine 1-phosphate + CoA + H+  (cytosol)
   Genes: glmU [WP_010742714_1]

79. UDP-N-acetylglucosamine diphosphorylase, EC 2.7.7.23
   N-Acetyl-D-glucosamine 1-phosphate + H+ + UTP → Diphosphate + UDP-N-acetyl-D-glucosamine  (cytosol)
   Genes: glmU [WP_010742714_1]

80. UDP-N-acetylglucosamine 1-carboxyvinyltransferase, EC 2.5.1.7
   Phosphoenolpyruvate + UDP-N-acetyl-D-glucosamine → Phosphate + UDP-N-acetyl-3-O-(1-carboxyvinyl)-D-glucosamine  (cytosol)
   Genes: PGP85_RS19155 [WP_010739540_1] or murA [WP_010743280_1]

81. UDP-N-acetylenolpyruvoylglucosamine reductase, EC 1.3.1.98
   H+ + NADPH + UDP-N-acetyl-3-O-(1-carboxyvinyl)-D-glucosamine → NADP+ + UDP-N-acetylmuramate  (cytosol)
   Genes: WP_010739769.1

82. UDP-N-acetylmuramoyl-L-alanine synthetase, EC 6.3.2.8
   L-Alanine + ATP + UDP-N-acetylmuramate → ADP + H+ + Phosphate + UDP-N-acetylmuramoyl-L-alanine  (cytosol)
   Genes: murC [WP_010739040_1]

83. UDP-N-acetylmuramoyl-L-alanyl-D-glutamate synthetase, EC 6.3.2.9
   ATP + D-Glutamate + UDP-N-acetylmuramoyl-L-alanine → ADP + H+ + Phosphate + UDP-N-acetylmuramoyl-L-alanyl-D-glutamate  (cytosol)
   Genes: murD [WP_010740485_1]

84. UDP-N-acetylmuramoyl-L-alanyl-D-glutamyl-meso-2,6-diaminopimelate synthetase, EC 6.3.2.13
   Meso-2,6-Diaminoheptanedioate + ATP + UDP-N-acetylmuramoyl-L-alanyl-D-glutamate → ADP + H+ + Phosphate + UDP-N-acetylmuramoyl-L-alanyl-D-gamma-glutamyl-meso-2,6-diaminopimelate  (cytosol)
   Genes: PGP85_RS06160 [WP_010740592_1] or WP_010741077.1

85. Alpha-D-glucose cytidylyltransferase, EC 2.7.7.33
   CTP + D-Glucose 1-phosphate + H+ ⇌ Diphosphate + CDP-glucose  (cytosol)

86. CDP glucose 4 6 dehydratase, EC 4.2.1.45
   CDP-glucose → H2O + CDP-4-dehydro-6-deoxy-D-glucose  (cytosol)

87. CDP 4 dehydro 6 deoxyglucose reductase
   H+ + NADH + CDP-4-dehydro-6-deoxy-D-glucose → H2O + NAD+ + CDP-4-dehydro-3-6-dideoxy-D-glucose  (cytosol)

88. CDP abequose synthase
   H+ + NADH + CDP-4-dehydro-3-6-dideoxy-D-glucose → NAD+ + CDP-abequose  (cytosol)

89. Abequosyl transferase
   CDP-abequose + Undecaprenyl diphosphate galactose-rhamnose-mannose → CDP + H+ + Undecaprenyl diphosphate galactose-rhamnose-mannose-abequose  (cytosol)

90. O-antigen Acetyl-Transferase
   Acetyl-CoA + Undecaprenyl diphosphate galactose-rhamnose-mannose-abequose → CoA + Undecaprenyl diphosphate galactose-rhamnose-mannose-abequose-acetyl  (cytosol)

91. Glucose-1-phosphate thymidylyltransferase, EC 2.7.7.24
   DTTP + D-Glucose 1-phosphate + H+ → DTDPglucose + Diphosphate  (cytosol)
   Genes: rfbA [WP_010740459_1]

92. DTDPglucose 4,6-dehydratase, EC 4.2.1.46
   DTDPglucose → DTDP-4-dehydro-6-deoxy-D-glucose + H2O  (cytosol)
   Genes: WP_010740457.1

93. DTDP-4-dehydrorhamnose 3,5-epimerase, EC 5.1.3.13
   DTDP-4-dehydro-6-deoxy-D-glucose → DTDP-4-dehydro-6-deoxy-L-mannose  (cytosol)
   Genes: rfbC [WP_099050646_1]

94. DTDP-4-dehydrorhamnose reductase, EC 1.1.1.133
   DTDP-4-dehydro-6-deoxy-L-mannose + H+ + NADPH → DTDP-L-rhamnose + NADP+  (cytosol)
   Genes: WP_010740456.1

95. Rhamnosyl transferase
   DTDP-L-rhamnose + Undecaprenyl diphosphate galactose → DTDP + H+ + Undecaprenyl diphosphate galactose-rhamnose  (cytosol)

96. Mannosyl transferase
   GDP-D-mannose + Undecaprenyl diphosphate galactose-rhamnose → GDP + H+ + Undecaprenyl diphosphate galactose-rhamnose-mannose  (cytosol)

97. UTP-glucose-1-phosphate uridylyltransferase (irreversible), EC 2.7.7.9
   D-Glucose 1-phosphate + H+ + UTP → Diphosphate + UDPglucose  (cytosol)
   Genes: galU [WP_010740052_1]

98. Glutamine-fructose-6-phosphate transaminase, EC 2.6.1.16
   D-Fructose 6-phosphate + L-Glutamine → D-Glucosamine 6-phosphate + L-Glutamate  (cytosol)
   Genes: WP_010739005.1 or WP_010740976.1 or WP_010742180.1 or WP_010742181.1

99. Phosphoglucosamine mutase, EC 5.4.2.10
   D-Glucosamine 1-phosphate ⇌ D-Glucosamine 6-phosphate  (cytosol)
   Genes: glmM [WP_010739004_1]

100. Glutamate racemase, EC 5.1.1.3
   D-Glutamate ⇌ L-Glutamate  (cytosol)
   Genes: racE [WP_034708248_1]

101. Mannose-1-phosphate guanylyltransferase (GDP), EC 2.7.7.22
   GDP + H+ + D-Mannose 1-phosphate → GDP-D-mannose + Phosphate  (cytosol)

102. Murein D,D-carboxypeptidase (murein5p3p) (periplasm), EC 3.4.16.4
   H2O + Two linked disacharide pentapeptide and tripeptide murein units (uncrosslinked, middle of chain) → D-Alanine + Two linked disacharide tetrapeptide and tripeptide murein units (uncrosslinked, middle of chain)  (extracellular space)
   Genes: WP_010740801.1 or WP_010741906.1

103. Myo-inositol 1-phosphatase, EC 3.1.3.25
   H2O + 1D-myo-Inositol 1-phosphate → Myo-Inositol + Phosphate  (cytosol)
   Genes: PGP85_RS05215 [WP_010739093_1]

104. Murein polymerizing transglycosylase
   2 Undecaprenyl-diphospho-N-acetylmuramoyl-(N-acetylglucosamine)-L-ala-D-glu-meso-2,6-diaminopimeloyl-D-ala-D-ala → 2 H+ + Two linked disacharide pentapeptide murein units (uncrosslinked, middle of chain) + 2 Undecaprenyl diphosphate  (extracellular space)
   Genes: PGP85_RS00050 [WP_010741739_1]

105. Murein crosslinking transpeptidase 1A:(A2pm->D-ala) (periplasm)
   Two linked disacharide pentapeptide murein units (uncrosslinked, middle of chain) → D-Alanine + Two disacharide linked murein units, pentapeptide crosslinked tetrapeptide (A2pm->D-ala) (middle of chain)  (extracellular space)
   Genes: PGP85_RS00050 [WP_010741739_1]

106. Murein D,D-carboxypeptidase (murein5px4p) (periplasm), EC 3.4.16.4
   H2O + Two disacharide linked murein units, pentapeptide crosslinked tetrapeptide (A2pm->D-ala) (middle of chain) → D-Alanine + Two disacharide linked murein units, tetrapeptide corsslinked tetrapeptide (A2pm->D-ala) (middle of chain)  (extracellular space)
   Genes: WP_010740801.1 or WP_010741906.1

107. Murein crosslinking transpeptidase 1B:(A2pm->A2pm) (periplasm)
   Two linked disacharide pentapeptide murein units (uncrosslinked, middle of chain) → D-Alanyl-D-alanine + Two disacharide linked murein units, pentapeptide corsslinked tripeptide (A2pm->A2pm) (middle of chain)  (extracellular space)
   Genes: PGP85_RS00050 [WP_010741739_1]

108. Murein D,D-carboxypeptidase (murein5p5p) (periplasm), EC 3.4.16.4
   H2O + Two linked disacharide pentapeptide murein units (uncrosslinked, middle of chain) → D-Alanine + Two linked disacharide pentapeptide and tetrapeptide murein units (uncrosslinked, middle of chain)  (extracellular space)
   Genes: WP_010740801.1 or WP_010741906.1

109. Murein D,D-carboxypeptidase (murein5p4p) (periplasm), EC 3.4.16.4
   H2O + Two linked disacharide pentapeptide and tetrapeptide murein units (uncrosslinked, middle of chain) → D-Alanine + Two linked disacharide tetrapeptide murein units (uncrosslinked, middle of chain)  (extracellular space)
   Genes: WP_010740801.1 or WP_010741906.1

110. Murein polymerizing transglycosylase 2 (three linked units)
   Two linked disacharide pentapeptide murein units (uncrosslinked, middle of chain) + Undecaprenyl-diphospho-N-acetylmuramoyl-(N-acetylglucosamine)-L-ala-D-glu-meso-2,6-diaminopimeloyl-D-ala-D-ala → H+ + Three linked disacharide pentapeptide murein units (uncrosslinked, middle of chain) + Undecaprenyl diphosphate  (extracellular space)
   Genes: PGP85_RS00050 [WP_010741739_1]

111. Murein crosslinking transpeptidase 1A:(A2pm->D-ala) (periplasm)
   Three linked disacharide pentapeptide murein units (uncrosslinked, middle of chain) → 2 D-Alanine + Three disacharide linked murein units (pentapeptide crosslinked tetrapeptide (A2pm->D-ala) tetrapeptide corsslinked tetrapeptide (A2pm->D-ala)) (middle of chain)  (extracellular space)
   Genes: PGP85_RS00050 [WP_010741739_1]

112. Murein D,D-carboxypeptidase (murein5px4px4p) (periplasm), EC 3.4.16.4
   H2O + Three disacharide linked murein units (pentapeptide crosslinked tetrapeptide (A2pm->D-ala) tetrapeptide corsslinked tetrapeptide (A2pm->D-ala)) (middle of chain) → D-Alanine + Three disacharide linked murein units (tetrapeptide crosslinked tetrapeptide (A2pm->D-ala) & tetrapeptide corsslinked tetrapeptide (A2pm->D-ala)) (middle of chain)  (extracellular space)
   Genes: WP_010740801.1 or WP_010741906.1

113. Undecaprenyl-diphosphatase (periplasm)
   H2O + Undecaprenyl diphosphate → H+ + Phosphate + Undecaprenyl phosphate  (extracellular space)
   Genes: PGP85_RS05085 [WP_010739119_1]

114. Undecaprenyl-diphosphatase
   H2O + Undecaprenyl diphosphate → H+ + Phosphate + Undecaprenyl phosphate  (cytosol)
   Genes: PGP85_RS05085 [WP_010739119_1]

115. Undecaprenol-phosphate galactosephosphotransferase
   2 H+ + Undecaprenyl phosphate + UDPgalactose → UMP + Undecaprenyl diphosphate galactose  (cytosol)

Subsystem: Cell Envelope Biosynthesis